# ABC transporters - Hydrocarboniclastica marina
KEGG pathway hmi02010
Organism: Hydrocarboniclastica marina (Prokaryotes > Bacteria > other Gammaproteobacteria > Hydrocarboniclastica)
Genes are placed on KEGG's reference pathway by orthology. The organism may not use every step.
Class: Environmental Information Processing > Membrane transport

[Interactions and regulation (reference wiring, genes placed by orthology)]
- Orthophosphate is linked to the complex of soil367_16120 [pstB] + pstA + pstC + soil367_16135 [pstS] (relation type not given).
- Nitrate/Nitrite/Cyanate is linked to the complex of soil367_00650 [nrtC] + soil367_00655 [nrtB] + soil367_00660 [nrtA] (relation type not given).
- L-Glutamine is linked to the complex of soil367_03345 [glnQ] + soil367_03350 [glnP] + soil367_03355 [glnH] (relation type not given).
- Orthophosphoric monoester is linked to the complex of soil367_14200 [phnC] + soil367_14205 [phnE] + soil367_14195 [phnD] (relation type not given).
- Taurine is linked to the complex of soil367_09335 [tauC] + soil367_09330 [tauA] (relation type not given).
- Alkanesulfonate is linked to the complex of soil367_08500 [ssuB] + soil367_08495 [ssuC] + soil367_08550 [ssuA] (relation type not given).
- Fe3+ is linked to the complex of soil367_04580 [afuC] + soil367_07875 [afuB] + soil367_07880 [afuA] (relation type not given).
- L-Arginine/L-Ornithine is linked to the complex of soil367_13465 [aotP] + soil367_13475 [aotQ] + soil367_13480 [aotM] + soil367_13470 [aotJ] (relation type not given).
- S-Methyl-L-cysteine is linked to soil367_04165 [yxeM] (relation type not given).
- L-Valine/L-Leucine/L-Isoleucine is linked to the complex of soil367_01920 [livF]/soil367_02385 [livF]/soil367_13670 [livF] + soil367_01925 [livG]/soil367_02380 [livG]/soil367_13665 [livG] + soil367_01930 [livM]/soil367_02375 [livM]/soil367_13660 [livM] + soil367_01935 [livH]/soil367_02370 [livH]/soil367_13655 [livH] + soil367_01940 [livK]/soil367_02390 [livK]/soil367_13650 [livK] (relation type not given).
- D-Methionine is linked to the complex of soil367_00820 [metN] + soil367_00825 [metI] + soil367_00830 [metQ] (relation type not given).
- Urea is linked to the complex of urtE + urtD + urtC + urtB + urtA (relation type not given).
- Phospholipid is linked to the complex of soil367_11835 [mlaF] + mlaE + soil367_11820 [mlaC] + mlaD + soil367_11815 [mlaB] (relation type not given).
- Adenosine/Inosine/Uridine is linked to the complex of soil367_16790 [bmpA]/soil367_16910 [bmpA] + soil367_16785 [nupC]/soil367_16850 [nupC] + soil367_16775 [nupA]/soil367_16860 [nupA] + soil367_16780 [nupB]/soil367_16855 [nupB] (relation type not given).

[Genes]
- soil367_00660: nitrate ABC transporter substrate-binding protein [K15576]
- soil367_00655: ABC transporter permease [K15577]
- soil367_00650: ABC transporter ATP-binding protein [K15578; EC 7.3.2.4]
- soil367_09330: ABC transporter substrate-binding protein [K15551]
- soil367_09335: ABC transporter permease [K15552]
- soil367_08550: sulfonate ABC transporter substrate-binding protein [K15553]
- soil367_08495: ABC transporter permease [K15554]
- soil367_08500: ABC transporter ATP-binding protein [K15555; EC 7.6.2.14]
- soil367_07880: iron ABC transporter substrate-binding protein [K02012]
- soil367_07875: iron ABC transporter permease [K02011]
- soil367_04580: ABC transporter ATP-binding protein [K02010; EC 7.2.2.7]
- soil367_11820: ABC transporter substrate-binding protein [K07323]
- mlaD (soil367_11825): outer membrane lipid asymmetry maintenance protein MlaD [K02067]
- mlaE (soil367_11830): lipid asymmetry maintenance ABC transporter permease subunit MlaE [K02066]
- soil367_11815: STAS domain-containing protein [K07122]
- soil367_11835: ATP-binding cassette domain-containing protein [K02065]
- soil367_16790: BMP family ABC transporter substrate-binding protein [K07335]
- soil367_16910: BMP family ABC transporter substrate-binding protein [K07335]
- soil367_16780: ABC transporter permease [K23535]
- soil367_16855: ABC transporter permease [K23535]
- soil367_16785: ABC transporter permease [K23536]
- soil367_16850: ABC transporter permease [K23536]
- soil367_16775: ABC transporter ATP-binding protein [K23537]
- soil367_16860: ABC transporter ATP-binding protein [K23537]
- soil367_16135: phosphate ABC transporter substrate-binding protein [K02040]
- pstC (soil367_16130): phosphate ABC transporter permease subunit PstC [K02037]
- pstA (soil367_16125): phosphate ABC transporter permease PtsA [K02038]
- soil367_16120: phosphate ABC transporter ATP-binding protein [K02036; EC 7.3.2.1]
- soil367_14195: putative selenate ABC transporter substrate-binding protein [K02044]
- soil367_14205: ABC transporter permease [K02042]
- soil367_14200: ATP-binding cassette domain-containing protein [K02041; EC 7.3.2.2]
- soil367_03355: amino acid ABC transporter substrate-binding protein [K10036]
- soil367_03350: amino acid ABC transporter permease [K10037]
- soil367_03345: amino acid ABC transporter ATP-binding protein [K10038; EC 7.4.2.1]
- soil367_04165: amino acid ABC transporter substrate-binding protein [K16961]
- soil367_13470: ABC transporter substrate-binding protein [K10022]
- soil367_13480: ABC transporter permease subunit [K10023]
- soil367_13475: ABC transporter permease subunit [K10024]
- soil367_13465: ATP-binding cassette domain-containing protein [K10025; EC 7.4.2.1]
- soil367_01940: branched-chain amino acid ABC transporter substrate-binding protein [K01999]
- soil367_02390: ethanolamine utilization protein EutJ [K01999]
- soil367_13650: branched-chain amino acid ABC transporter substrate-binding protein [K01999]
- soil367_01935: branched-chain amino acid ABC transporter permease [K01997]
- soil367_02370: branched-chain amino acid ABC transporter permease [K01997]
- soil367_13655: high-affinity branched-chain amino acid ABC transporter permease LivH [K01997]
- soil367_01930: branched-chain amino acid ABC transporter permease [K01998]
- soil367_02375: branched-chain amino acid ABC transporter permease [K01998]
- soil367_13660: high-affinity branched-chain amino acid ABC transporter permease LivM [K01998]
- soil367_01925: ABC transporter ATP-binding protein [K01995]
- soil367_02380: ABC transporter ATP-binding protein [K01995]
- soil367_13665: high-affinity branched-chain amino acid ABC transporter ATP-binding protein LivG [K01995]
- soil367_01920: ABC transporter ATP-binding protein [K01996]
- soil367_02385: ABC transporter ATP-binding protein [K01996]
- soil367_13670: ATP-binding cassette domain-containing protein [K01996]
- soil367_00830: ABC transporter substrate-binding protein [K02073]
- soil367_00825: ABC transporter permease [K02072]
- soil367_00820: methionine ABC transporter ATP-binding protein [K02071]
- urtA (soil367_09520): urea ABC transporter substrate-binding protein [K11959]
- urtA (soil367_12465): urea ABC transporter substrate-binding protein [K11959]
- urtB (soil367_09515): urea ABC transporter permease subunit UrtB [K11960]
- urtC (soil367_09510): urea ABC transporter permease subunit UrtC [K11961]
- urtC (soil367_12460): urea ABC transporter permease subunit UrtC [K11961]
- urtD (soil367_09505): urea ABC transporter ATP-binding protein UrtD [K11962]
- urtD (soil367_12455): urea ABC transporter ATP-binding protein UrtD [K11962]
- urtE (soil367_09500): urea ABC transporter ATP-binding subunit UrtE [K11963]
- urtE (soil367_12450): urea ABC transporter ATP-binding subunit UrtE [K11963]
- soil367_09740: ABC transporter substrate-binding protein [K13893]
